Organism: Trochodendron aralioides
Source: MapMan bin assignment (PLAZA 5.0)

Genes assigned to this bin (1):
- TAR629G2407

MapMan bin: Amino acid metabolism > degradation > proline > proline dehydrogenase
Identifier: 4.2.3.1
Parent bin: Amino acid metabolism > degradation > proline
